# beta-Lactam resistance - Salipaludibacillus sp. LMS25
KEGG pathway slms01501
Organism: Salipaludibacillus sp. LMS25 (Prokaryotes > Bacteria > Bacilli > Salipaludibacillus)
Projected from a reference pathway through KEGG orthologs, so not all of it need apply to this organism.
Class: Human Diseases > Drug resistance: antimicrobial

## Interactions and regulation (reference wiring, genes placed by orthology)
* MM221_05070 [nagZ] indirectly inhibits blaI/MM221_13540 [blaI].
* blaI/MM221_13540 [blaI] represses expression of bla.
* bla inhibits beta-Lactam antibiotics.
* beta-Lactam antibiotics inhibits MM221_19325 [mrcA] and MM221_15630 [abcA].
* beta-Lactam antibiotics activates MM221_10180 [blaR1].
* MM221_10180 [blaR1] inhibits blaI/MM221_13540 [blaI].

## Genes
* MM221_05070: glycoside hydrolase family 3 protein [K01207; EC 3.2.1.52]
* MM221_10180: BlaR1 family beta-lactam sensor/signal transducer [K02172]
* blaI (MM221_10185): penicillinase repressor BlaI [K02171]
* MM221_13540: BlaI/MecI/CopY family transcriptional regulator [K02171]
* bla (MM221_10175): class A beta-lactamase [K17836; EC 3.5.2.6]
* MM221_15630: ABC transporter ATP-binding protein/permease [K18104; EC 7.6.2.2]
* MM221_19325: PBP1A family penicillin-binding protein [K05366; EC 2.4.99.28, 3.4.16.4]

## Modules complete in this genome
* beta-Lactam resistance, Bla system (M00627)
